Pathway: Citrate cycle (TCA cycle) - Alloacidobacterium dinghuense
KEGG pathway adin00020
Organism: Alloacidobacterium dinghuense (Prokaryotes > Bacteria > Acidobacteriota > Alloacidobacterium)
Derived from the reference map by orthology, which does not show that the pathway is active here.
Class: Metabolism > Carbohydrate metabolism

The citrate cycle (TCA cycle, Krebs cycle) is an important aerobic pathway for the final steps of the oxidation of carbohydrates and fatty acids. The cycle starts with acetyl-CoA, the activated form of acetate, derived from glycolysis and pyruvate oxidation for carbohydrates and from beta oxidation of fatty acids. The two-carbon acetyl group in acetyl-CoA is transferred to the four-carbon compound of oxaloacetate to form the six-carbon compound of citrate. In a series of reactions two carbons in citrate are oxidized to CO2 and the reaction pathway supplies NADH for use in the oxidative phosphorylation and other metabolic processes. The pathway also supplies important precursor metabolites including 2-oxoglutarate. At the end of the cycle the remaining four-carbon part is transformed back to oxaloacetate. According to the genome sequence data, many organisms seem to lack genes for the full cycle, but contain genes for specific segments.

Citrate cycle (TCA cycle, Krebs cycle) (module M00009, complete in this genome):
1) Acetyl-CoA + Oxaloacetate <=> Citrate. Citrate + CoA <=> Acetyl-CoA + H2O + Oxaloacetate (R00351, EC 2.3.3.1, 2.3.3.5). Catalysed by citrate synthase: H7849_04985.
2) Citrate <=> Isocitrate. Citrate <=> cis-Aconitate + H2O (R01325, EC 4.2.1.3). Catalysed by aconitate hydratase: acnA (H7849_18205). Then: Isocitrate <=> cis-Aconitate + H2O (R01900, EC 4.2.1.3). Catalysed by aconitate hydratase: acnA. Alternatively: Citrate <=> Isocitrate (R01324, EC 4.2.1.3). Catalysed by aconitate hydratase: acnA.
3) Isocitrate => 2-Oxoglutarate. Isocitrate + NADP+ <=> Oxalosuccinate + NADPH + H+ (R01899, EC 1.1.1.42). Catalysed by isocitrate dehydrogenase: H7849_07880. Then: Oxalosuccinate <=> 2-Oxoglutarate + CO2 (R00268, EC 1.1.1.42). Catalysed by isocitrate dehydrogenase: H7849_07880. Alternatively: Isocitrate + NADP+ <=> 2-Oxoglutarate + CO2 + NADPH + H+ (R00267, EC 1.1.1.42). Catalysed by isocitrate dehydrogenase: H7849_07880. Alternatively: Isocitrate + NAD+ <=> 2-Oxoglutarate + CO2 + NADH + H+ (R00709, EC 1.1.1.41). Catalysed by isocitrate dehydrogenase (NAD+): H7849_00405.
4) 2-Oxoglutarate + Enzyme N6-(lipoyl)lysine => [Dihydrolipoyllysine-residue succinyltransferase] S-succinyldihydrolipoyllysine. 2-Oxoglutarate + Thiamin diphosphate <=> 3-Carboxy-1-hydroxypropyl-ThPP + CO2 (R00621, EC 1.2.4.2). Catalysed by 2-oxoglutarate dehydrogenase E1 component: H7849_26275. Then: 3-Carboxy-1-hydroxypropyl-ThPP + Enzyme N6-(lipoyl)lysine <=> [Dihydrolipoyllysine-residue succinyltransferase] S-succinyldihydrolipoyllysine + Thiamin diphosphate (R03316, EC 1.2.4.2). Catalysed by 2-oxoglutarate dehydrogenase E1 component: H7849_26275. Alternatively: 2-Oxoglutarate + Enzyme N6-(lipoyl)lysine <=> [Dihydrolipoyllysine-residue succinyltransferase] S-succinyldihydrolipoyllysine + CO2 (R01700, EC 1.2.4.2). Catalysed by 2-oxoglutarate dehydrogenase E1 component: H7849_26275.
5) [Dihydrolipoyllysine-residue succinyltransferase] S-succinyldihydrolipoyllysine <=> Succinyl-CoA + Enzyme N6-(dihydrolipoyl)lysine. Reaction R02570. No gene is listed for this step.
6) Enzyme N6-(dihydrolipoyl)lysine <=> Enzyme N6-(lipoyl)lysine. Enzyme N6-(dihydrolipoyl)lysine + NAD+ <=> Enzyme N6-(lipoyl)lysine + NADH + H+ (R07618, EC 1.8.1.4). Catalysed by dihydrolipoyl dehydrogenase: lpdA (H7849_21460).
Alternative to steps 4-5: 2-Oxoglutarate <=> Succinyl-CoA. 2 Reduced ferredoxin + Succinyl-CoA + CO2 + 2 H+ <=> 2 Oxidized ferredoxin + 2-Oxoglutarate + CoA (R01197, EC 1.2.7.11, 1.2.7.3). Catalysed by 2-oxoglutarate/2-oxoacid ferredoxin oxidoreductase subunit alpha: H7849_12090; 2-oxoglutarate/2-oxoacid ferredoxin oxidoreductase subunit beta: H7849_12085.
7) Succinyl-CoA <=> Succinate. ATP + Succinate + CoA <=> ADP + Orthophosphate + Succinyl-CoA (R00405, EC 6.2.1.5). Catalysed by succinyl-CoA synthetase alpha subunit: sucD (H7849_24485); succinyl-CoA synthetase beta subunit: sucC (H7849_24480).
8) Succinate <=> Fumarate. Quinone + Succinate <=> Hydroquinone + Fumarate (R02164, EC 1.3.5.1). Catalysed by succinate dehydrogenase flavoprotein subunit: H7849_06140, H7849_09310; succinate dehydrogenase iron-sulfur subunit: H7849_06135, H7849_09315; succinate dehydrogenase cytochrome b subunit: H7849_09305.
9) Fumarate <=> (S)-Malate. (S)-Malate <=> Fumarate + H2O (R01082, EC 4.2.1.2). Catalysed by fumarate hydratase, class I: H7849_00255; fumarate hydratase, class II: fumC (H7849_06155).
10) (S)-Malate <=> Oxaloacetate. (S)-Malate + NAD+ <=> Oxaloacetate + NADH + H+ (R00342, EC 1.1.1.37). Catalysed by malate dehydrogenase: H7849_23925, mdh (H7849_07875).

Pyruvate oxidation, pyruvate => acetyl-CoA (module M00307, complete in this genome):
1) Pyruvate + Thiamin diphosphate => 2-(alpha-Hydroxyethyl)thiamine diphosphate. Pyruvate + Thiamin diphosphate <=> 2-(alpha-Hydroxyethyl)thiamine diphosphate + CO2 (R00014, EC 1.2.4.1). Catalysed by pyruvate dehydrogenase E1 component subunit alpha: H7849_09590; pyruvate dehydrogenase E1 component: aceE (H7849_12730).
2) 2-(alpha-Hydroxyethyl)thiamine diphosphate + Enzyme N6-(lipoyl)lysine <=> [Dihydrolipoyllysine-residue acetyltransferase] S-acetyldihydrolipoyllysine + Thiamin diphosphate (R03270, EC 1.2.4.1). Catalysed by pyruvate dehydrogenase E1 component subunit alpha: H7849_09590; pyruvate dehydrogenase E1 component: aceE.
3) [Dihydrolipoyllysine-residue acetyltransferase] S-acetyldihydrolipoyllysine <=> Acetyl-CoA + Enzyme N6-(dihydrolipoyl)lysine. Acetyl-CoA + Enzyme N6-(dihydrolipoyl)lysine <=> CoA + [Dihydrolipoyllysine-residue acetyltransferase] S-acetyldihydrolipoyllysine (R02569, EC 2.3.1.12). Catalysed by pyruvate dehydrogenase E2 component (dihydrolipoyllysine-residue acetyltransferase): sucB (H7849_21470).
Alternative to steps 1-3: Pyruvate => Acetyl-CoA. Pyruvate + CoA + NAD+ <=> Acetyl-CoA + CO2 + NADH + H+ (R00209, EC 1.2.1.104). Catalysed by pyruvate dehydrogenase E1 component subunit alpha: H7849_09590; pyruvate dehydrogenase E1 component: aceE; dihydrolipoyl dehydrogenase: lpdA; pyruvate dehydrogenase E2 component (dihydrolipoyllysine-residue acetyltransferase): sucB. Alternatively: 2 Reduced ferredoxin + Acetyl-CoA + CO2 + 2 H+ <=> 2 Oxidized ferredoxin + Pyruvate + CoA (R01196, EC 1.2.7.11). Catalysed by 2-oxoglutarate/2-oxoacid ferredoxin oxidoreductase subunit alpha: H7849_12090; 2-oxoglutarate/2-oxoacid ferredoxin oxidoreductase subunit beta: H7849_12085.
4) Enzyme N6-(dihydrolipoyl)lysine <=> Enzyme N6-(lipoyl)lysine. Reaction R07618 (lpdA), as in step 6 of module M00009.

Further reactions:
Oxaloacetate => Phosphoenolpyruvate. ATP + Oxaloacetate <=> ADP + Phosphoenolpyruvate + CO2 (R00341, EC 4.1.1.49). Catalysed by phosphoenolpyruvate carboxykinase (ATP): pckA (H7849_16380).

Modules complete in this genome:
Citrate cycle, first carbon oxidation, oxaloacetate => 2-oxoglutarate (M00010)
Citrate cycle, second carbon oxidation, 2-oxoglutarate => oxaloacetate (M00011)
Citrate cycle (TCA cycle, Krebs cycle) (M00009)
Pyruvate oxidation, pyruvate => acetyl-CoA (M00307)
